A KEGG organism pathway
Organism: Oreochromis aureus (blue tilapia) (Eukaryotes > Animals > Fishes > other Teleostei)
Derived from the reference map by orthology, which does not show that the pathway is active here.

## Reactions
* 1D-myo-Inositol 3-phosphate => myo-Inositol. 1D-myo-Inositol 3-phosphate + H2O <=> myo-Inositol + Orthophosphate (R01187, EC 3.1.3.25). Catalysed by myo-inositol-1(or 4)-monophosphatase: 116323166, impa1 (116324130), 116329632, 116329639.
* myo-Inositol + CDP-diacylglycerol => 1-Phosphatidyl-D-myo-inositol. CDP-diacylglycerol + myo-Inositol <=> CMP + 1-Phosphatidyl-D-myo-inositol (R01802, EC 2.7.8.11). Catalysed by CDP-diacylglycerol--inositol 3-phosphatidyltransferase: cdipt (116318637).
* 1-Phosphatidyl-D-myo-inositol => 1,2-Diacyl-sn-glycerol + Inositol 1-phosphate. 1-Phosphatidyl-D-myo-inositol + H2O <=> Inositol 1-phosphate + 1,2-Diacyl-sn-glycerol (R03332, EC 3.1.4.11). Catalysed by phosphatidylinositol phospholipase C, gamma-1: 116332045, plcg1 (116334564); phosphatidylinositol phospholipase C, delta: plcd3a (116314379), plcd1a (116314452), plcd4a (116317521), 116326478, 116333763, plcd4b (116334076); phosphatidylinositol phospholipase C, beta: plcb3 (116317873), plcb2 (116322297), 116323555, 116332242, plcb1l (116332300); phosphatidylinositol phospholipase C, gamma-2: plcg2 (116318822); phosphatidylinositol phospholipase C, epsilon: plce1 (116329819).
* Inositol 1-phosphate => myo-Inositol. Inositol 1-phosphate + H2O <=> myo-Inositol + Orthophosphate (R01185, EC 3.1.3.25). Catalysed by myo-inositol-1(or 4)-monophosphatase: 116323166, impa1, 116329632, 116329639.
* 1,2-Diacyl-sn-glycerol => Phosphatidate. ATP + 1,2-Diacyl-sn-glycerol <=> ADP + Phosphatidate (R02240, EC 2.7.1.107). Catalysed by diacylglycerol kinase (ATP): si:dkey-172j4.3 (116310201), dgkh (116310488), dgkaa (116322006), dgki (116325443), dgkg (116326808), 116329687, dgkzb (116329710), dgkab (116329891), dgke (116331482), 116332517, dgkb (116334997), 116335327.
* Phosphatidate => CDP-diacylglycerol. CTP + Phosphatidate <=> Diphosphate + CDP-diacylglycerol (R01799, EC 2.7.7.41). Catalysed by phosphatidate cytidylyltransferase: cds2 (116322692), cds1 (116333340).
* 1-Phosphatidyl-D-myo-inositol => 1-Phosphatidyl-1D-myo-inositol 4-phosphate. ATP + 1-Phosphatidyl-D-myo-inositol <=> ADP + 1-Phosphatidyl-1D-myo-inositol 4-phosphate (R03361, EC 2.7.1.67). Catalysed by phosphatidylinositol 4-kinase A: pi4kab (116311021), pi4kaa (116313157); phosphatidylinositol 4-kinase type 2: pi4k2a (116315441), pi4k2b (116328578); phosphatidylinositol 4-kinase B: pi4kb (116327670), 116329865.
* 1-Phosphatidyl-1D-myo-inositol 4-phosphate => 1-Phosphatidyl-D-myo-inositol 4,5-bisphosphate. ATP + 1-Phosphatidyl-1D-myo-inositol 4-phosphate <=> ADP + 1-Phosphatidyl-D-myo-inositol 4,5-bisphosphate (R03469, EC 2.7.1.68). Catalysed by 1-phosphatidylinositol-4-phosphate 5-kinase: 116315688, pip5k1bb (116317468), 116319173, 116319998, pip5k1ba (116324908), pip5k1ca (116327917).
* 1-Phosphatidyl-D-myo-inositol 4,5-bisphosphate => D-myo-Inositol 1,4,5-trisphosphate + 1,2-Diacyl-sn-glycerol. 1-Phosphatidyl-D-myo-inositol 4,5-bisphosphate + H2O <=> D-myo-Inositol 1,4,5-trisphosphate + 1,2-Diacyl-sn-glycerol (R03435, EC 3.1.4.11). Catalysed by phosphatidylinositol phospholipase C, gamma-1: 116332045, plcg1; phosphatidylinositol phospholipase C, delta: plcd3a, plcd1a, plcd4a, 116326478, 116333763, plcd4b; phosphatidylinositol phospholipase C, beta: plcb3, plcb2, 116323555, 116332242, plcb1l; phosphatidylinositol phospholipase C, gamma-2: plcg2; phosphatidylinositol phospholipase C, epsilon: plce1.
* D-myo-Inositol 1,4,5-trisphosphate => 1D-myo-Inositol 1,4-bisphosphate. D-myo-Inositol 1,4,5-trisphosphate + H2O <=> 1D-myo-Inositol 1,4-bisphosphate + Orthophosphate (R03394, EC 3.1.3.56). Catalysed by inositol polyphosphate 5-phosphatase INPP5A: 116318505, inpp5l (116335699).
* 1D-myo-Inositol 1,4-bisphosphate => myo-Inositol 4-phosphate. 1D-myo-Inositol 1,3,4-trisphosphate + H2O <=> D-myo-Inositol 3,4-bisphosphate + Orthophosphate (R03427, EC 3.1.3.57). Catalysed by inositol polyphosphate 1-phosphatase: inpp1 (116329894).
* myo-Inositol 4-phosphate => myo-Inositol. myo-Inositol 4-phosphate + H2O <=> myo-Inositol + Orthophosphate (R01186, EC 3.1.3.25). Catalysed by myo-inositol-1(or 4)-monophosphatase: 116323166, impa1, 116329632, 116329639.
* D-myo-Inositol 1,4,5-trisphosphate => 1D-myo-Inositol 1,3,4,5-tetrakisphosphate. ATP + D-myo-Inositol 1,4,5-trisphosphate <=> ADP + 1D-myo-Inositol 1,3,4,5-tetrakisphosphate (R03433, EC 2.7.1.127). Catalysed by 1D-myo-inositol-triphosphate 3-kinase: itpkcb (116323650), si:ch73-22a13.3 (116327722), itpkb (116332258), itpka (116334845).
* 1D-myo-Inositol 1,3,4,5-tetrakisphosphate => 1D-myo-Inositol 1,3,4-trisphosphate. 1D-myo-Inositol 1,3,4,5-tetrakisphosphate + H2O <=> 1D-myo-Inositol 1,3,4-trisphosphate + Orthophosphate (R03430, EC 3.1.3.56). Catalysed by inositol polyphosphate 5-phosphatase INPP5A: 116318505, inpp5l.
* 1D-myo-Inositol 1,3,4-trisphosphate => D-myo-Inositol 3,4-bisphosphate. 1D-myo-Inositol 1,4-bisphosphate + H2O <=> myo-Inositol 4-phosphate + Orthophosphate (R03393, EC 3.1.3.57). Catalysed by inositol polyphosphate 1-phosphatase: inpp1.
* 1D-myo-Inositol 1,3,4-trisphosphate => 1D-myo-Inositol 1,3,4,6-tetrakisphosphate. ATP + 1D-myo-Inositol 1,3,4-trisphosphate <=> ADP + 1D-myo-Inositol 1,3,4,6-tetrakisphosphate (R03429, EC 2.7.1.159). Catalysed by inositol-1,3,4-trisphosphate 5/6-kinase / inositol-tetrakisphosphate 1-kinase: 116321627, itpk1b (116334744).
* 1D-myo-Inositol 1,3,4,6-tetrakisphosphate => 1D-myo-Inositol 1,3,4,5,6-pentakisphosphate. ATP + 1D-myo-Inositol 1,3,4,6-tetrakisphosphate <=> ADP + 1D-myo-Inositol 1,3,4,5,6-pentakisphosphate (R03478, EC 2.7.1.140). Catalysed by inositol-polyphosphate multikinase: ipmkb (116320007).
* 1D-myo-Inositol 1,3,4,5,6-pentakisphosphate => Phytic acid. Phytic acid + ADP <=> 1D-myo-Inositol 1,3,4,5,6-pentakisphosphate + ATP (R05202, EC 2.7.1.158). Catalysed by inositol-pentakisphosphate 2-kinase: ippk (116313721).
* Phytic acid => 1-Diphosinositol pentakisphosphate. ATP + Phytic acid <=> ADP + 1-Diphosinositol pentakisphosphate (R05799, EC 2.7.4.24). Catalysed by inositol-hexakisphosphate/diphosphoinositol-pentakisphosphate 1-kinase: ppip5k1b (116313998), 116323947.
* 1-Diphosinositol pentakisphosphate => 1D-myo-Inositol 1,5-bis(diphosphate) 2,3,4,6-tetrakisphosphate. ATP + 1-Diphosinositol pentakisphosphate <=> ADP + 1D-myo-Inositol 1,5-bis(diphosphate) 2,3,4,6-tetrakisphosphate (R10548, EC 2.7.4.21). Catalysed by inositol-hexakisphosphate 5-kinase: 116330171, ip6k2b (116333818), ip6k1 (116334209).
* Phytic acid => 5-PP-InsP5. ATP + Phytic acid <=> ADP + 5-PP-InsP5 (R09087, EC 2.7.4.21). Catalysed by inositol-hexakisphosphate 5-kinase: 116330171, ip6k2b, ip6k1.
* 5-PP-InsP5 => 1D-myo-Inositol 1,5-bis(diphosphate) 2,3,4,6-tetrakisphosphate. ATP + 5-PP-InsP5 <=> ADP + 1D-myo-Inositol 1,5-bis(diphosphate) 2,3,4,6-tetrakisphosphate (R08964, EC 2.7.4.24). Catalysed by inositol-hexakisphosphate/diphosphoinositol-pentakisphosphate 1-kinase: ppip5k1b, 116323947.
* 1D-myo-Inositol 1,3,4-trisphosphate => D-myo-Inositol 1,3-bisphosphate. 1D-myo-Inositol 1,3,4-trisphosphate + H2O <=> D-myo-Inositol 1,3-bisphosphate + Orthophosphate (R10950, EC 3.1.3.66). Catalysed by inositol polyphosphate-4-phosphatase: inpp4aa (116316018), 116327533, inpp4b (116330028), 116332929.
* D-myo-Inositol 1,3-bisphosphate => Inositol 1-phosphate. D-myo-Inositol 1,3-bisphosphate + H2O <=> Inositol 1-phosphate + Orthophosphate (R03330, EC 3.1.3.64). Catalysed by myotubularin: mtm1 (116321152).
* 1D-myo-Inositol 1,3,4,5-tetrakisphosphate => 1D-myo-Inositol 1,3,4,5,6-pentakisphosphate. ATP + 1D-myo-Inositol 1,3,4,5-tetrakisphosphate <=> ADP + 1D-myo-Inositol 1,3,4,5,6-pentakisphosphate (R10953, EC 2.7.1.151). Catalysed by inositol-polyphosphate multikinase: ipmkb.
* D-myo-Inositol 1,4,5-trisphosphate => 1D-myo-Inositol 1,4,5,6-tetrakisphosphate. ATP + D-myo-Inositol 1,4,5-trisphosphate <=> ADP + 1D-myo-Inositol 1,4,5,6-tetrakisphosphate (R05800, EC 2.7.1.151). Catalysed by inositol-polyphosphate multikinase: ipmkb.
* 1D-myo-Inositol 1,4,5,6-tetrakisphosphate => 1D-myo-Inositol 1,3,4,5,6-pentakisphosphate. ATP + 1D-myo-Inositol 1,4,5,6-tetrakisphosphate <=> ADP + 1D-myo-Inositol 1,3,4,5,6-pentakisphosphate (R05801, EC 2.7.1.151). Catalysed by inositol-polyphosphate multikinase: ipmkb.
* 1-Phosphatidyl-D-myo-inositol 4,5-bisphosphate => 1-Phosphatidyl-1D-myo-inositol 4-phosphate. 1-Phosphatidyl-D-myo-inositol 4,5-bisphosphate + H2O <=> 1-Phosphatidyl-1D-myo-inositol 4-phosphate + Orthophosphate (R04404, EC 3.1.3.36). Catalysed by inositol polyphosphate 5-phosphatase INPP5B/F: ocrl (116317554), inpp5b (116320898); inositol polyphosphate 5-phosphatase INPP5E: inpp5e (116326128); synaptojanin: synj1 (116331400).
* 1-Phosphatidyl-1D-myo-inositol 4-phosphate => 1-Phosphatidyl-1D-myo-inositol 3,4-bisphosphate. ATP + 1-Phosphatidyl-1D-myo-inositol 4-phosphate <=> ADP + 1-Phosphatidyl-1D-myo-inositol 3,4-bisphosphate (R05795, EC 2.7.1.154). Catalysed by phosphatidylinositol-4-phosphate 3-kinase: pik3c2a (116313962), pik3c2b (116322116), pik3c2g (116332676); phosphoinositide-3-kinase regulatory subunit alpha/beta/delta: pik3r1 (116310476), pik3r2 (116314245), 116318253, 116321342, 116323500, 116331985.
* 1-Phosphatidyl-1D-myo-inositol 3,4-bisphosphate => 1-Phosphatidyl-1D-myo-inositol 3-phosphate. D-myo-Inositol 3,4-bisphosphate + H2O <=> 1D-myo-Inositol 3-phosphate + Orthophosphate (R04372, EC 3.1.3.66). Catalysed by inositol polyphosphate-4-phosphatase: inpp4aa, 116327533, inpp4b, 116332929.
* 1-Phosphatidyl-1D-myo-inositol 3-phosphate => 1-Phosphatidyl-D-myo-inositol. 1-Phosphatidyl-1D-myo-inositol 3-phosphate + H2O <=> 1-Phosphatidyl-D-myo-inositol + Orthophosphate (R03363, EC 3.1.3.64, 3.1.3.67). Catalysed by myotubularin: mtm1; phosphatidylinositol-3,4,5-trisphosphate 3-phosphatase and dual-specificity protein phosphatase PTEN: ptenb (116324422), 116333805.
* 1-Phosphatidyl-D-myo-inositol => 1-Phosphatidyl-1D-myo-inositol 3-phosphate. ATP + 1-Phosphatidyl-D-myo-inositol <=> ADP + 1-Phosphatidyl-1D-myo-inositol 3-phosphate (R03362, EC 2.7.1.137, 2.7.1.154). Catalysed by phosphatidylinositol 3-kinase: pik3c3 (116333579); phosphatidylinositol-4-phosphate 3-kinase: pik3c2a, pik3c2b, pik3c2g; phosphoinositide-3-kinase regulatory subunit alpha/beta/delta: pik3r1, pik3r2, 116318253, 116321342, 116323500, 116331985.
* 1-Phosphatidyl-1D-myo-inositol 3-phosphate => 1-Phosphatidyl-1D-myo-inositol 3,5-bisphosphate. ATP + 1-Phosphatidyl-1D-myo-inositol 3-phosphate <=> ADP + 1-Phosphatidyl-1D-myo-inositol 3,5-bisphosphate (R05802, EC 2.7.1.150). Catalysed by 1-phosphatidylinositol-3-phosphate 5-kinase: pikfyve (116326814).
* 1-Phosphatidyl-1D-myo-inositol 3,5-bisphosphate => 1-Phosphatidyl-1D-myo-inositol 5-phosphate. 1-Phosphatidyl-1D-myo-inositol 3,5-bisphosphate + H2O <=> 1-Phosphatidyl-1D-myo-inositol 5-phosphate + Orthophosphate (R10928, EC 3.1.3.95). Catalysed by myotubularin: mtm1; myotubularin-related protein 1/2: mtmr1a (116321159), mtmr2 (116330244); myotubularin-related protein 3/4: mtmr4 (116316781), mtmr3 (116322668); myotubularin-related protein 6/7/8: mtmr7b (116324739), mtmr6 (116328301), mtmr7a (116329442); myotubularin-related protein 14: mtmr14 (116326301).
* 1-Phosphatidyl-1D-myo-inositol 5-phosphate => 1-Phosphatidyl-D-myo-inositol 4,5-bisphosphate. ATP + 1-Phosphatidyl-1D-myo-inositol 5-phosphate <=> ADP + 1-Phosphatidyl-D-myo-inositol 4,5-bisphosphate (R05803, EC 2.7.1.149). Catalysed by 1-phosphatidylinositol-5-phosphate 4-kinase: 116320246, 116326639, pip4k2aa (116328268), pip4k2ca (116336555).
* 1-Phosphatidyl-D-myo-inositol 4,5-bisphosphate => Phosphatidylinositol-3,4,5-trisphosphate. ATP + 1-Phosphatidyl-D-myo-inositol 4,5-bisphosphate <=> ADP + Phosphatidylinositol-3,4,5-trisphosphate (R04545, EC 2.7.1.153). Catalysed by phosphatidylinositol-4,5-bisphosphate 3-kinase catalytic subunit alpha/beta/delta: pik3cd (116309708), pik3ca (116315474), 116320408, pik3cb (116321621), zgc:158659 (116327817); phosphoinositide-3-kinase regulatory subunit alpha/beta/delta: pik3r1, pik3r2, 116318253, 116321342, 116323500, 116331985.
* Phosphatidylinositol-3,4,5-trisphosphate => 1-Phosphatidyl-D-myo-inositol 4,5-bisphosphate. Phosphatidylinositol-3,4,5-trisphosphate + H2O <=> 1-Phosphatidyl-D-myo-inositol 4,5-bisphosphate + Orthophosphate (R04513, EC 3.1.3.67). Catalysed by phosphatidylinositol-3,4,5-trisphosphate 3-phosphatase and dual-specificity protein phosphatase PTEN: ptenb, 116333805.
* 1-Phosphatidyl-D-myo-inositol 4,5-bisphosphate => 1-Phosphatidyl-1D-myo-inositol 5-phosphate. 1-Phosphatidyl-D-myo-inositol 4,5-bisphosphate + H2O <=> 1-Phosphatidyl-1D-myo-inositol 5-phosphate + Orthophosphate (R08981, EC 3.1.3.78). Catalysed by phosphatidylinositol-4,5-bisphosphate 4-phosphatase: pip4p2 (116312075), 116332048, pip4p1a (116332092).
* Phosphatidylinositol-3,4,5-trisphosphate => 1-Phosphatidyl-1D-myo-inositol 3,4-bisphosphate. Phosphatidylinositol-3,4,5-trisphosphate + H2O <=> 1-Phosphatidyl-1D-myo-inositol 3,4-bisphosphate + Orthophosphate (R09827, EC 3.1.3.36, 3.1.3.86). Catalysed by inositol polyphosphate 5-phosphatase INPP5B/F: ocrl, inpp5b; phosphatidylinositol-3,4,5-trisphosphate 5-phosphatase 1: inpp5d (116312979); phosphatidylinositol-3,4,5-trisphosphate 5-phosphatase 2: inppl1b (116322948), inppl1a (116330370); inositol polyphosphate 5-phosphatase INPP5E: inpp5e; synaptojanin: synj1.
* 1-Phosphatidyl-1D-myo-inositol 3,4-bisphosphate => 1-Phosphatidyl-1D-myo-inositol 4-phosphate. 1-Phosphatidyl-1D-myo-inositol 3,4-bisphosphate + H2O <=> 1-Phosphatidyl-1D-myo-inositol 4-phosphate + Orthophosphate (R06875, EC 3.1.3.64). Catalysed by myotubularin: mtm1.
* 1-Phosphatidyl-1D-myo-inositol 4-phosphate => 1,2-Diacyl-sn-glycerol + 1D-myo-Inositol 1,4-bisphosphate. 1-Phosphatidyl-1D-myo-inositol 4-phosphate + H2O <=> 1D-myo-Inositol 1,4-bisphosphate + 1,2-Diacyl-sn-glycerol (R10952, EC 3.1.4.11). Catalysed by phosphatidylinositol phospholipase C, gamma-1: 116332045, plcg1; phosphatidylinositol phospholipase C, delta: plcd3a, plcd1a, plcd4a, 116326478, 116333763, plcd4b; phosphatidylinositol phospholipase C, beta: plcb3, plcb2, 116323555, 116332242, plcb1l; phosphatidylinositol phospholipase C, gamma-2: plcg2; phosphatidylinositol phospholipase C, epsilon: plce1.
* 1-Phosphatidyl-1D-myo-inositol 4-phosphate => 1-Phosphatidyl-D-myo-inositol. 1-Phosphatidyl-1D-myo-inositol 4-phosphate + H2O <=> 1-Phosphatidyl-D-myo-inositol + Orthophosphate (R11680, EC 3.1.3.-). Catalysed by phosphatidylinositol 4-phosphatase: 116318448, sacm1la (116324358); phosphatidylinositol 4-phosphatase: inpp5f (116318767).
* 1-Phosphatidyl-D-myo-inositol => 1-Phosphatidyl-1D-myo-inositol 5-phosphate. ATP + 1-Phosphatidyl-D-myo-inositol <=> ADP + 1-Phosphatidyl-1D-myo-inositol 5-phosphate (R10951, EC 2.7.1.150). Catalysed by 1-phosphatidylinositol-3-phosphate 5-kinase: pikfyve.

## Other genes on the map
* calm3a (116314721): calmodulin 3a (phosphorylase kinase, delta) isoform X1 [K02183]
* 116315545: calmodulin-1 [K02183]
* calm2a (116321311): calmodulin 2a (phosphorylase kinase, delta) [K02183]
* calml4a (116324008): calmodulin-like protein 4a [K02183]
* calm1a (116325320): calmodulin-1a [K02183]
* calml4b (116327766): calmodulin-like protein 4 [K02183]
* prkcaa (116311804): protein kinase C, alpha, a [K02677; EC 2.7.11.13]
* prkcab (116313040): protein kinase C alpha type isoform X1 [K02677; EC 2.7.11.13]
* itpr1b (116313940): inositol 1,4,5-trisphosphate receptor type 1 isoform X3 [K04958]
* 116326605: inositol 1,4,5-trisphosphate receptor type 1 isoform X5 [K04958]
* itpr2 (116335542): inositol 1,4,5-trisphosphate receptor type 2 isoform X1 [K04959]
* itpr3 (116310193): inositol 1,4,5-trisphosphate receptor type 3 [K04960]
* bpnt2 (116313223): inositol monophosphatase 3 [K15759; EC 3.1.3.7]
* prkcbb (116311412): protein kinase C beta type isoform X1 [K19662; EC 2.7.11.13]
* 116312377: protein kinase C beta type-like isoform X1 [K19662; EC 2.7.11.13]
* prkcg (116323881): protein kinase C alpha type [K19663; EC 2.7.11.13]

The pathway described above: Phosphatidylinositol signaling system - Oreochromis aureus (blue tilapia)
KEGG pathway oau04070
Class: Environmental Information Processing > Signal transduction
